One subsystem of Path2Models BMID000000141879, a genome-scale metabolic model of Psychrobacter cryohalolentis (strain K5): 11 reactions and 17 genes.
The model assigns no subsystems; reactions are grouped by the KEGG pathway of their KEGG reaction, so a group may be only a fragment of its pathway. Arrows are two-way because the pipeline did not curate directions.

1. ATP:(R)-glycerate 3-phosphotransferase, EC 2.7.1.31
   H(+) + 3-phospho-D-glycerate + ADP <=> D-glycerate + ATP  (intracellular)
   Genes: PCRYO_RS05280 or MetaCyc_GHE9_1054_MONOMER

2. D-Glyceraldehyde:NAD+ oxidoreductase, EC 1.2.1.3
   H2O + D-glyceraldehyde + NAD(+) <=> 2 H(+) + NADH(2-) + D-glycerate  (intracellular)
   Genes: amaB or PCRYO_RS05235 or PCRYO_RS06240 or PCRYO_RS09275 or exaC or MetaCyc_GHE9_1246_MONOMER or MetaCyc_GHE9_1885_MONOMER

3. triacylglycerol acylhydrolase, EC 3.1.1.3, 3.1.1.34, 3.1.1.79
   H2O + a triacylglycerol <=> H(+) + 1,2-diacyl-sn-glycerol + fatty acid anion  (intracellular)
   Genes: PCRYO_RS02305

4. 1,2-diacyl-sn-glycerol acylhydrolase, EC 3.1.1.-, 3.1.1.3, 3.1.1.79
   H2O + 1,2-diacyl-sn-glycerol <=> H(+) + a monoacylglycerol + fatty acid anion  (intracellular)
   Genes: PCRYO_RS02305

5. ATP:1,2-diacylglycerol 3-phosphotransferase, EC 2.7.1.107
   H(+) + a 1,2-diacylglycerol-3-phosphate + ADP <=> ATP + 1,2-diacyl-sn-glycerol  (intracellular)
   Genes: PCRYO_RS06370 or MetaCyc_GHE9_1272_MONOMER

6. 1,2-diacyl-sn-glycerol 3-phosphate phosphohydrolase, EC 3.1.3.4, 3.1.3.81
   1,2-diacyl-sn-glycerol + phosphate <=> a 1,2-diacylglycerol-3-phosphate + H2O  (intracellular)
   Genes: PCRYO_RS06370

7. acyl-CoA:1-acyl-sn-glycerol-3-phosphate 2-O-acyltransferase, EC 2.3.1.51
   a 1,2-diacylglycerol-3-phosphate + CoA <=> 1-acyl-sn-glycerol 3-phosphate + acyl-CoA  (intracellular)
   Genes: PCRYO_RS02050

8. acyl-CoA:sn-glycerol-3-phosphate 1-O-acyltransferase, EC 2.3.1.15
   CoA + 1-acyl-sn-glycerol 3-phosphate <=> acyl-CoA + sn-glycerol 3-phosphate(2-)  (intracellular)
   Genes: plsB or MetaCyc_GHE9_148_MONOMER

9. acyl-CoA:1,2-diacyl-sn-glycerol O-acyltransferase, EC 2.3.1.20
   CoA + a triacylglycerol <=> acyl-CoA + 1,2-diacyl-sn-glycerol  (intracellular)
   Genes: PCRYO_RS02305

10. ATP:glycerol 3-phosphotransferase, EC 2.7.1.30
   H(+) + sn-glycerol 3-phosphate(2-) + ADP <=> ATP + alditol  (intracellular)
   Genes: glpK or MetaCyc_GHE9_1071_MONOMER

11. sn-glycerol-3-phosphate phosphohydrolase, EC 3.1.3.21
   H2O + sn-glycerol 3-phosphate(2-) <=> alditol + phosphate  (intracellular)
   Genes: glpK

Subsystem: Glycerolipid metabolism